(R)-pantothenate biosynthesis in Sphingobacterium lactis

Class: Cofactor biosynthesis. Proteins placed by automatic annotation (unreviewed entries).

Sub-pathway: (R)-pantoate from 3-methyl-2-oxobutanoate
Step 1 of 2: 3-methyl-2-oxobutanoate hydroxymethyltransferase (EC 2.1.2.11). Genes: panB (SAMN05421877_11712, A0A1H6CMC3)
  (6R)-5,10-methylene-5,6,7,8-tetrahydrofolate + 3-methyl-2-oxobutanoate + H2O = 2-dehydropantoate + (6S)-5,6,7,8-tetrahydrofolate [RHEA:11824]

Sub-pathway: beta-alanine from L-aspartate
Step 1 of 1: aspartate 1-decarboxylase (EC 4.1.1.11). Genes: panD (SAMN05421877_10621, A0A1H5YJ53), panD (SAMN05421877_11467, A0A1H6CBG3)
  L-aspartate + H(+) = beta-alanine + CO2 [RHEA:19497]

Sub-pathway: (R)-pantothenate from (R)-pantoate and beta-alanine
Step 1 of 1: pantoate--beta-alanine ligase (AMP-forming) (EC 6.3.2.1). Genes: panC (SAMN05421877_11466, A0A1H6CB26)
  (R)-pantoate + beta-alanine + ATP = (R)-pantothenate + AMP + diphosphate + H(+) [RHEA:10912]
